MapMan bin: Phytohormone action > auxin > perception and signal transduction > transcriptional repressor (IAA/AUX)
Species: Eragrostis curvula
Database: MapMan bin assignment (PLAZA 5.0)
Identifier: 11.2.2.2
Parent bin: Phytohormone action > auxin > perception and signal transduction

Genes assigned to this bin (39):
EJB05_00538, EJB05_00543, EJB05_04010, EJB05_04567, EJB05_05576, EJB05_05579, EJB05_10245, EJB05_15422, EJB05_15463, EJB05_17035, EJB05_17445, EJB05_19196, EJB05_19317, EJB05_24955, EJB05_28357, EJB05_28358, EJB05_30971, EJB05_30977, EJB05_31073, EJB05_31171, EJB05_32724, EJB05_32918, EJB05_33129, EJB05_33140, EJB05_33242,
EJB05_36546, EJB05_36748, EJB05_36749, EJB05_39954, EJB05_41439, EJB05_42440, EJB05_43653, EJB05_46026, EJB05_53370, EJB05_54024, EJB05_55286, EJB05_56025, EJB05_57233, EJB05_57238
